Organism: Secale cereale
Source: MapMan bin assignment (PLAZA 5.0)

Genes assigned to this bin (1):
- GWHGASIY028329

MapMan bin: Photosynthesis > photophosphorylation > ATP synthase complex > assembly > assembly factor (BFA1)
Identifier: 1.1.9.3.2
Parent bin: Photosynthesis > photophosphorylation > ATP synthase complex > assembly
